Polypeptide chain elongation in Zophobihabitans entericus

Class: Protein biosynthesis. Proteins placed by automatic annotation (unreviewed entries).

Other members. Genes: efp (IPMB12_01160, A0A6G9I973)
